CRISPR-Cas system in Nicoliella spurrieriana SGEP1 A5

Genome GCF_023380205.1 (Bacilli); 2 of 46 orthologous groups present.

- Cas1, CRISPR-Cas system-associated integrase Cas1 (COG1518): MOO44_RS01200 (WP_260115775.1, 303 aa)
- Cas9, CRISPR-Cas system type-II protein Cas9 (COG3513): MOO44_RS01195 (WP_260115774.1, 1353 aa)
Not found in this genome: Cas3 (COG1203), Csm5 (COG1332), Cmr4 (COG1336), Csm3 (COG1337), Cas2 (COG1343), Cas10 (COG1353), Cmr1 (COG1367), Csm2 (COG1421), Cas4 (COG1468), Csx1 (COG1517), Csm4 (COG1567), Cas6 (COG1583), Cmr6 (COG1604), Cas5 (COG1688), Cmr3 (COG1769), Cas7 (COG1857), Cas3 (COG2254), Cmr5 (COG3337), Csa3 (COG3415), Cas7 (COG3649), Csm6 (COG4006), Cas4 (COG4343), Cas6a (COG5551), Cas10d (COG5930), Cas12a (COG5931), Cas3f (COG5932), Cas5f (COG5933), Cas6e (COG5934), Cas6f (COG5935), Cas7f (COG5936), Cas8a4 (COG5937), Cas8b1 (COG5938), Cas8b2 (COG5939), Cas8b3 (COG5940), Cas8c (COG5941), Cas8e (COG5942), Cas8f (COG5943), Cas8g1 (COG5944), Csb1gr7 (COG5945), Csb5gr5 (COG5946), Csc1gr5 (COG5947), Csc2gr7 (COG5948), Cse2gr11 (COG5949), Csx10gr5 (COG5950)
